Coenzyme A biosynthesis in Thermococcus barophilus MP

Class: Cofactor biosynthesis. Proteins placed by automatic annotation (unreviewed entries).

Sub-pathway: CoA from (R)-pantothenate
Step 3 of 5: phosphopantothenoylcysteine decarboxylase (EC 4.1.1.36); phosphopantothenate--cysteine ligase (CTP) (EC 6.3.2.5). Genes: coaBC (TERMP_00459, F0LJH0)
  N-[(R)-4-phosphopantothenoyl]-L-cysteine + H(+) = (R)-4'-phosphopantetheine + CO2 [RHEA:16793]
  (R)-4'-phosphopantothenate + L-cysteine + CTP = N-[(R)-4-phosphopantothenoyl]-L-cysteine + CMP + diphosphate + H(+) [RHEA:19397]
Step 4 of 5: pantetheine-phosphate adenylyltransferase (EC 2.7.7.3). Genes: coaD (TERMP_01796, F0LK59)
  (R)-4'-phosphopantetheine + ATP + H(+) = 3'-dephospho-CoA + diphosphate [RHEA:19801]

Not placed at a step:
Member: 3-methyl-2-oxobutanoate hydroxymethyltransferase (EC 2.1.2.11). Genes: panB (TERMP_00601, F0LKC0)
  (6R)-5,10-methylene-5,6,7,8-tetrahydrofolate + 3-methyl-2-oxobutanoate + H2O = 2-dehydropantoate + (6S)-5,6,7,8-tetrahydrofolate [RHEA:11824]
Member: aspartate 1-decarboxylase (EC 4.1.1.11). Genes: mfnA (TERMP_01938, F0LL06)
  L-aspartate + H(+) = beta-alanine + CO2 [RHEA:19497]
Member: 4-phosphopantoate--beta-alanine ligase (EC 6.3.2.36). Genes: TERMP_01371 (F0LHU6)
  (R)-4-phosphopantoate + beta-alanine + ATP = (R)-4'-phosphopantothenate + AMP + diphosphate + H(+) [RHEA:27930]
Member: pantoate kinase (EC 2.7.1.169). Genes: TERMP_01957 (F0LL24)
  (R)-pantoate + ATP = (R)-4-phosphopantoate + ADP + H(+) [RHEA:28246]
Member: GTP-dependent dephospho-CoA kinase (EC 2.7.1.237). Genes: TERMP_02014 (F0LLF9)
  3'-dephospho-CoA + GTP = GDP + CoA + H(+) [RHEA:61156]
